Organism: Sediminispirochaeta smaragdinae DSM 11293. Proteins placed by automatic annotation (unreviewed entries).

Sub-pathway: IMP from hypoxanthine
Step 1 of 1: hypoxanthine phosphoribosyltransferase (EC 2.4.2.8). Genes: Spirs_4278 (E1RA32)
  GMP + diphosphate = guanine + 5-phospho-alpha-D-ribose 1-diphosphate [RHEA:25424]
  IMP + diphosphate = hypoxanthine + 5-phospho-alpha-D-ribose 1-diphosphate [RHEA:17973]

Pathway: IMP biosynthesis via salvage pathway (purine metabolism) in Sediminispirochaeta smaragdinae DSM 11293.
